# Protein biosynthesis > ribosome biogenesis > rRNA biosynthesis > rRNA transcription > rDNA transcriptional regulator (MAS2)

Organism: Gossypium hirsutum
Source: MapMan bin assignment (PLAZA 5.0)

Genes assigned to this bin (2):
- Gohir.D12G004200
- Gohir.A12G004500

Identifier: 17.1.1.1.3
Parent bin: Protein biosynthesis > ribosome biogenesis > rRNA biosynthesis > rRNA transcription
